One subsystem of Bipolaris sorokiniana CarveFungi after stoichiometry correction (JorgeAEP/JorgeEspejel_MasterThesis), a genome-scale metabolic model of Bipolaris sorokiniana: 19 reactions and 19 genes.
The model file names no subsystems; reactions are grouped by the subsystem or pathway that their identifiers have in BiGG, VMH, KEGG or MetaCyc, so a group may be only a fragment of its pathway.

reaction | equation | compartment | EC | gene rule | PMID
L-Tyrosine:tRNA(Tyr) ligase (AMP-forming) (6.1.1.1) | ATP(4-) + TRNA(Tyr) + L-tyrosine zwitterion => AMP(2-) + diphosphate(3-) + Tyr-tRNA(Tyr) | cytosol | 6.1.1.1 | XP_007698318.1 | -
L-Methionine:tRNAMet ligase (AMP-forming) (6.1.1.10) | ATP(4-) + L-methionine zwitterion + TRNA(Met) => AMP(2-) + Met-tRNA(Met) + diphosphate(3-) | cytosol | 6.1.1.10 | XP_007702398.1 | -
L-Serine:tRNA(Ser) ligase (AMP-forming) (6.1.1.11) | ATP(4-) + L-serine zwitterion + TRNA(Ser) => AMP(2-) + diphosphate(3-) + Ser-tRNA(Ser) | cytosol | 6.1.1.11 | XP_007697288.1 | -
L-Aspartate:tRNA(Asp) ligase (AMP-forming) (6.1.1.12|6.1.1.23) | L-aspartate + ATP(4-) + TRNA(Asp) => AMP(2-) + Asp-tRNA(Asp) + diphosphate(3-) | cytosol | 6.1.1.12, 6.1.1.23 | XP_007701035.1 | -
glycine:tRNA(Gly) ligase (AMP-forming) (6.1.1.14) | ATP(4-) + glycine zwitterion + TRNA(Gly) => AMP(2-) + Gly-tRNA(Gly) + diphosphate(3-) | cytosol | 6.1.1.14 | XP_007696442.1 | -
L-proline:tRNA(Pro) ligase (AMP-forming) (6.1.1.15) | ATP(4-) + L-proline zwitterion + TRNA(Pro) => AMP(2-) + diphosphate(3-) + Pro-tRNA(Pro) | cytosol | 6.1.1.15 | XP_007697058.1 | -
L-Cysteine:tRNA(Cys) ligase (AMP-forming) (6.1.1.16) | ATP(4-) + L-cysteine zwitterion + TRNA(Cys) => AMP(2-) + Cys-tRNA(Cys) + diphosphate(3-) | cytosol | 6.1.1.16 | XP_007696505.1 | -
L-Glutamine:tRNA(Gln) ligase (AMP-forming) (6.1.1.18) | ATP(4-) + L-glutamine zwitterion + TRNA(Gln) => AMP(2-) + Gln-tRNA(Gln) + diphosphate(3-) | cytosol | 6.1.1.18 | XP_007701676.1 | -
L-Arginine:tRNA(Arg) ligase (AMP-forming) (6.1.1.19) | L-argininium + ATP(4-) + TRNA(Arg) => AMP(2-) + Arg-tRNA(Arg) + diphosphate(3-) | cytosol | 6.1.1.19 | XP_007698160.1 | -
L-Tryptophan -tRNA(Trp) ligase (AMP-forming) (6.1.1.2) | ATP(4-) + TRNA(Trp) + L-tryptophan zwitterion => AMP(2-) + diphosphate(3-) + Trp-tRNA(Trp) | cytosol | 6.1.1.2 | XP_007694388.1 | -
L-Phenylalanine:tRNA(Ala) ligase (AMP-forming) (6.1.1.20) | ATP(4-) + L-phenylalanine zwitterion + TRNA(Phe) => AMP(2-) + Phe-tRNA(Phe) + diphosphate(3-) | cytosol | 6.1.1.20 | XP_007703768.1 | -
L-Histidine:tRNA(His) ligase (AMP-forming) (6.1.1.21) | ATP(4-) + L-histidine zwitterion + TRNA(His) => AMP(2-) + His-tRNA(His) + diphosphate(3-) | cytosol | 6.1.1.21 | XP_007698514.1 | -
L-Asparagine:tRNA(Asn) ligase (AMP-forming) (6.1.1.22) | L-asparagine zwitterion + ATP(4-) + TRNA(Asn) => AMP(2-) + Asn-tRNA(Asn) + diphosphate(3-) | cytosol | 6.1.1.22 | XP_007696315.1 | -
L-Threonine:tRNA(Thr) ligase (AMP-forming) (6.1.1.3) | ATP(4-) + L-threonine zwitterion + TRNA(Thr) => AMP(2-) + diphosphate(3-) + Thr-tRNA(Thr) | cytosol | 6.1.1.3 | XP_007695575.1 | -
L-Leucine:tRNA(Leu) ligase (AMP-forming) (6.1.1.4) | ATP(4-) + L-leucine zwitterion + TRNA(Leu) => AMP(2-) + Leu-tRNA(Leu) + diphosphate(3-) | cytosol | 6.1.1.4 | XP_007705046.1 | -
L-Isoleucine:tRNA(Ile) ligase (AMP-forming) (6.1.1.5) | ATP(4-) + L-isoleucine zwitterion + TRNA(Ile) => AMP(2-) + Ile-tRNA(Ile) + diphosphate(3-) | cytosol | 6.1.1.5 | XP_007703992.1 | -
L-lysine:tRNALys ligase (AMP-forming) (6.1.1.6) | ATP(4-) + L-lysinium + TRNA(Lys) => AMP(2-) + Lys-tRNA(Lys) + diphosphate(3-) | cytosol | 6.1.1.6 | XP_007700150.1 | -
L-Alanine:tRNA(Ala) ligase (AMP-forming) (6.1.1.7) | L-alanine zwitterion + ATP(4-) + TRNA(Ala) => Ala-tRNA(Ala) + AMP(2-) + diphosphate(3-) | cytosol | 6.1.1.7 | XP_007696730.1 | -
L-Valine:tRNAVal ligase (AMP-forming) (6.1.1.9) | ATP(4-) + TRNA(Val) + L-valine zwitterion => AMP(2-) + diphosphate(3-) + Val-tRNA(Val) | cytosol | 6.1.1.9 | XP_007701402.1 | -

Genes: XP_007698318.1, XP_007702398.1, XP_007697288.1, XP_007701035.1, XP_007696442.1, XP_007697058.1, XP_007696505.1, XP_007701676.1, XP_007698160.1, XP_007694388.1, XP_007703768.1, XP_007698514.1, XP_007696315.1, XP_007695575.1, XP_007705046.1, XP_007703992.1, XP_007700150.1, XP_007696730.1, XP_007701402.1

Subsystem: Aminoacyl-tRNA biosynthesis